Acetoin degradation in Cohnella endophytica

Class: Ketone degradation. Proteins placed by automatic annotation (unreviewed entries).

Other members. Genes: D7Z26_09085 (A0A494XYP1)
